23S rRNA modification in Roseiflexus RS-1

Genome GCF_000016665.1 (Chloroflexota); 4 of 12 orthologous groups present.

- RlmK, 23S rRNA G2069 N7-methylase RlmK or C1962 C5-methylase RlmI (COG1092; EC 2.1.1.264): ROSERS_RS04520 (WP_083763259.1, 248 aa), ROSERS_RS04605 (WP_011955652.1, 396 aa)
- RlmL, 23S rRNA G2445 N2-methylase RlmL (COG0116; EC 2.1.1.173): ROSERS_RS11760 (WP_011957001.1, 349 aa), ROSERS_RS14420 (WP_157041092.1, 362 aa)
- RlmN, 23S rRNA A2503 and tRNA A37 adenine C2-methylase RlmN (COG0820; EC 2.1.1.192): ROSERS_RS07100 (WP_011956128.1, 399 aa)
- RluA, 23S rRNA- or tRNA-specific pseudouridine synthase RluA (COG0564; EC 5.4.99.28;EC 5.4.99.29): ROSERS_RS01310 (WP_011955048.1, 316 aa), ROSERS_RS13605 (WP_011957357.1, 299 aa)
Not found in this genome: RlmE (COG0293), RlmF (COG3129), RlmH (COG1576), RlmJ (COG2961), RlmM (COG2933), RlhA (COG0826), MrnC (COG1939), YhaM (COG3481)
